# Aminoacyl-tRNA biosynthesis - Corynebacterium ammoniagenes
KEGG pathway camg00970
Organism: Corynebacterium ammoniagenes (Prokaryotes > Bacteria > Actinomycetota > Corynebacterium)
Genes are placed on KEGG's reference pathway by orthology. The organism may not use every step.
Class: Genetic Information Processing > Translation

[Reactions]
L-Tyrosine => L-Tyrosyl-tRNA(Tyr). ATP + L-Tyrosine + tRNA(Tyr) <=> AMP + Diphosphate + L-Tyrosyl-tRNA(Tyr) (R02918, EC 6.1.1.1). Catalysed by tyrosyl-tRNA synthetase: CAMM_07290.
L-Alanine => L-Alanyl-tRNA. ATP + L-Alanine + tRNA(Ala) <=> AMP + Diphosphate + L-Alanyl-tRNA (R03038, EC 6.1.1.7). Catalysed by alanyl-tRNA synthetase: CAMM_06385.
L-Arginine => L-Arginyl-tRNA(Arg). ATP + L-Arginine + tRNA(Arg) <=> AMP + Diphosphate + L-Arginyl-tRNA(Arg) (R03646, EC 6.1.1.19). Catalysed by arginyl-tRNA synthetase: CAMM_08270.
L-Asparaginyl-tRNA(Asn) => L-Aspartyl-tRNA(Asn). L-Asparaginyl-tRNA(Asn) + L-Glutamate + Orthophosphate + ADP <=> L-Aspartyl-tRNA(Asn) + L-Glutamine + ATP + H2O (R04212, EC 6.3.5.6). Catalysed by aspartyl-tRNA(Asn)/glutamyl-tRNA(Gln) amidotransferase subunit A: CAMM_04545, CAMM_05500, CAMM_07985; aspartyl-tRNA(Asn)/glutamyl-tRNA(Gln) amidotransferase subunit B: CAMM_07955; aspartyl-tRNA(Asn)/glutamyl-tRNA(Gln) amidotransferase subunit C: CAMM_07990.
L-Cysteine => L-Cysteinyl-tRNA(Cys). ATP + L-Cysteine + tRNA(Cys) <=> AMP + Diphosphate + L-Cysteinyl-tRNA(Cys) (R03650, EC 6.1.1.16). Catalysed by cysteinyl-tRNA synthetase: CAMM_11075.
Glutaminyl-tRNA => L-Glutamyl-tRNA(Gln). Glutaminyl-tRNA + L-Glutamate + Orthophosphate + ADP <=> L-Glutamyl-tRNA(Gln) + L-Glutamine + ATP + H2O (R03905, EC 6.3.5.7). Catalysed by aspartyl-tRNA(Asn)/glutamyl-tRNA(Gln) amidotransferase subunit A: CAMM_04545, CAMM_05500, CAMM_07985; aspartyl-tRNA(Asn)/glutamyl-tRNA(Gln) amidotransferase subunit B: CAMM_07955; aspartyl-tRNA(Asn)/glutamyl-tRNA(Gln) amidotransferase subunit C: CAMM_07990.
Glycine => Glycyl-tRNA(Gly). ATP + Glycine + tRNA(Gly) <=> AMP + Diphosphate + Glycyl-tRNA(Gly) (R03654, EC 6.1.1.14). Catalysed by glycyl-tRNA synthetase: CAMM_04260.
L-Histidine => L-Histidyl-tRNA(His). ATP + L-Histidine + tRNA(His) <=> AMP + Diphosphate + L-Histidyl-tRNA(His) (R03655, EC 6.1.1.21). Catalysed by histidyl-tRNA synthetase: CAMM_06340.
L-Isoleucine => L-Isoleucyl-tRNA(Ile). ATP + L-Isoleucine + tRNA(Ile) <=> AMP + Diphosphate + L-Isoleucyl-tRNA(Ile) (R03656, EC 6.1.1.5). Catalysed by isoleucyl-tRNA synthetase: ileS (CAMM_05095).
L-Leucine => L-Leucyl-tRNA. ATP + L-Leucine + tRNA(Leu) <=> AMP + Diphosphate + L-Leucyl-tRNA (R03657, EC 6.1.1.4). Catalysed by leucyl-tRNA synthetase: CAMM_12520.
L-Lysine => L-Lysyl-tRNA. ATP + L-Lysine + tRNA(Lys) <=> AMP + Diphosphate + L-Lysyl-tRNA (R03658, EC 6.1.1.6). Catalysed by lysyl-tRNA synthetase, class II: CAMM_11170.
L-Methionine => L-Methionyl-tRNA. ATP + L-Methionine + tRNA(Met) <=> AMP + Diphosphate + L-Methionyl-tRNA (R03659, EC 6.1.1.10). Catalysed by methionyl-tRNA synthetase: CAMM_09295.
L-Methionyl-tRNA + 10-Formyltetrahydrofolate <=> Tetrahydrofolate + N-Formylmethionyl-tRNA (R03940, EC 2.1.2.9). Catalysed by methionyl-tRNA formyltransferase: CAMM_07115.
L-Phenylalanine => L-Phenylalanyl-tRNA(Phe). ATP + L-Phenylalanine + tRNA(Phe) <=> AMP + Diphosphate + L-Phenylalanyl-tRNA(Phe) (R03660, EC 6.1.1.20). Catalysed by phenylalanyl-tRNA synthetase alpha chain: CAMM_07355; phenylalanyl-tRNA synthetase beta chain: CAMM_07350.
L-Proline => L-Prolyl-tRNA(Pro). ATP + L-Proline + tRNA(Pro) <=> AMP + Diphosphate + L-Prolyl-tRNA(Pro) (R03661, EC 6.1.1.15). Catalysed by prolyl-tRNA synthetase: CAMM_05690.
L-Serine => L-Seryl-tRNA(Ser). ATP + L-Serine + tRNA(Ser) <=> AMP + Diphosphate + L-Seryl-tRNA(Ser) (R03662, EC 6.1.1.11). Catalysed by seryl-tRNA synthetase: CAMM_11920.
L-Threonine => L-Threonyl-tRNA(Thr). ATP + L-Threonine + tRNA(Thr) <=> AMP + Diphosphate + L-Threonyl-tRNA(Thr) (R03663, EC 6.1.1.3). Catalysed by threonyl-tRNA synthetase: thrS (CAMM_06215).
L-Tryptophan => L-Tryptophanyl-tRNA(Trp). ATP + L-Tryptophan + tRNA(Trp) <=> AMP + Diphosphate + L-Tryptophanyl-tRNA(Trp) (R03664, EC 6.1.1.2). Catalysed by tryptophanyl-tRNA synthetase: CAMM_03100.
L-Valine => L-Valyl-tRNA(Val). ATP + L-Valine + tRNA(Val) <=> AMP + Diphosphate + L-Valyl-tRNA(Val) (R03665, EC 6.1.1.9). Catalysed by valyl-tRNA synthetase: CAMM_10190.
L-Aspartate => L-Aspartyl-tRNA(Asp). tRNA(Asp) + L-Aspartate + ATP <=> L-Aspartyl-tRNA(Asp) + Diphosphate + AMP (R05577, EC 6.1.1.12). Catalysed by aspartyl-tRNA synthetase: CAMM_06370.
L-Glutamate => L-Glutamyl-tRNA(Glu). tRNA(Glu) + L-Glutamate + ATP <=> L-Glutamyl-tRNA(Glu) + Diphosphate + AMP (R05578, EC 6.1.1.17). Catalysed by glutamyl-tRNA synthetase: CAMM_07830.
L-Serine => L-Seryl-tRNA(Sec). ATP + L-Serine + tRNA(Sec) <=> AMP + Diphosphate + L-Seryl-tRNA(Sec) (R08218, EC 6.1.1.11). Catalysed by seryl-tRNA synthetase: CAMM_11920.
L-Seryl-tRNA(Sec) => L-Selenocysteinyl-tRNA(Sec). L-Seryl-tRNA(Sec) + Selenophosphoric acid <=> L-Selenocysteinyl-tRNA(Sec) + Orthophosphate (R08219, EC 2.9.1.1). Catalysed by L-seryl-tRNA(Ser) seleniumtransferase: CAMM_08610.

[Other genes on the map]
CAMM_00065: tRNA-Ala [K14218]
CAMM_00155: tRNA-Ala [K14218]
CAMM_10655: tRNA-Ala [K14218]
CAMM_01230: tRNA-Arg [K14219]
CAMM_08300: tRNA-Arg [K14219]
CAMM_09570: tRNA-Arg [K14219]
CAMM_10320: tRNA-Arg [K14219]
CAMM_04320: tRNA-Asn [K14220]
CAMM_10750: tRNA-Asp [K14221]
CAMM_10760: tRNA-Asp [K14221]
CAMM_06185: tRNA-Cys [K14222]
CAMM_07825: tRNA-Gln [K14223]
CAMM_09075: tRNA-Gln [K14223]
CAMM_07680: tRNA-Glu [K14224]
CAMM_07820: tRNA-Glu [K14224]
CAMM_10765: tRNA-Glu [K14224]
CAMM_06170: tRNA-Gly [K14225]
CAMM_06180: tRNA-Gly [K14225]
CAMM_06195: tRNA-Gly [K14225]
CAMM_10235: tRNA-Gly [K14225]
CAMM_11675: tRNA-Gly [K14225]
CAMM_10415: tRNA-His [K14226]
CAMM_00060: tRNA-Ile [K14227]
CAMM_00765: tRNA-Leu [K14228]
CAMM_06815: tRNA-Leu [K14228]
CAMM_07495: tRNA-Leu [K14228]
CAMM_09020: tRNA-Leu [K14228]
CAMM_10500: tRNA-Leu [K14228]
CAMM_10440: tRNA-Lys [K14229]
CAMM_10810: tRNA-Lys [K14229]
CAMM_02285: tRNA-Met [K14230]
CAMM_04490: tRNA-Met [K14230]
CAMM_09790: tRNA-Met [K14230]
CAMM_09795: tRNA-Met [K14230]
CAMM_10745: tRNA-Phe [K14231]
CAMM_01460: tRNA-Pro [K14232]
CAMM_06500: tRNA-Pro [K14232]
CAMM_10230: tRNA-Pro [K14232]
CAMM_01155: tRNA-Ser [K14233]
CAMM_01195: tRNA-Ser [K14233]
CAMM_01280: tRNA-Ser [K14233]
CAMM_01325: tRNA-Ser [K14233]
CAMM_01750: tRNA-Thr [K14234]
CAMM_02280: tRNA-Thr [K14234]
CAMM_11010: tRNA-Thr [K14234]
CAMM_02290: tRNA-Trp [K14235]
CAMM_02260: tRNA-Tyr [K14236]
CAMM_04615: tRNA-Val [K14237]
CAMM_06175: tRNA-Val [K14237]
CAMM_06190: tRNA-Val [K14237]
CAMM_08615: tRNA-Sec [K14238]
